Root structure development

Organism: Glycine soja
Source: Plant Reactome R-GSO-9640032; GO: root development (GO:0048364)

Inferred computationally, by protein orthology, from the curated rice pathway; names of forms and residue numbers follow that pathway's proteins.

Part of: Vegetative structure development
Sub-pathways:
- Development of root hair
- Primary root development
- Crown root development
- Lateral root development
- Root elongation

Members (sub-pathways included) (99): LOC114367658, LOC114367696, LOC114370153, LOC114370801, LOC114371561, LOC114372266, LOC114372462, LOC114373426, LOC114374276, LOC114374779, LOC114375191, LOC114376277, LOC114376289, LOC114376306, LOC114376322, LOC114376434, LOC114376448, LOC114377292, LOC114378159, LOC114378422, LOC114378568, LOC114379691, LOC114380195, LOC114380871, LOC114381957, LOC114382295, LOC114382505, LOC114383767, LOC114384702, LOC114385005, LOC114386934, LOC114387426, LOC114387911, LOC114387939, LOC114387976, LOC114388112, LOC114388901, LOC114389299, LOC114389300, LOC114389342, LOC114390437, LOC114390646, LOC114391831, LOC114392722, LOC114392986, LOC114393599, LOC114393790, LOC114395052, LOC114395456, LOC114396550, LOC114396720, LOC114397139, LOC114397738, LOC114398974, LOC114398981, LOC114399013, LOC114399214, LOC114399788, LOC114400132, LOC114400853, LOC114401763, LOC114402316, LOC114402636, LOC114403299, LOC114403492, LOC114406711, LOC114406895, LOC114407205, LOC114407330, LOC114408843, LOC114410155, LOC114412377, LOC114412681, LOC114412819, LOC114412821, LOC114413673, LOC114414834, LOC114415710, LOC114415966, LOC114417884, LOC114417980, LOC114418334, LOC114418921, LOC114419383, LOC114419593, LOC114419622, LOC114419626, LOC114419656, LOC114420288, LOC114421226, LOC114421424, LOC114421491, LOC114421609, LOC114422536, LOC114423341, LOC114424245, LOC114425005, LOC114425133, LOC114425409